7-cyano-7-deazaguanine biosynthesis in Pseudomonas caspiana

Class: Purine metabolism. Proteins placed by automatic annotation (unreviewed entries).

Member: 6-carboxytetrahydropterin synthase (EC 4.1.2.50). Genes: AUC60_06555 (A0A1Y3P961)
  7,8-dihydroneopterin 3'-triphosphate + H2O = 6-carboxy-5,6,7,8-tetrahydropterin + triphosphate + acetaldehyde + 2 H(+) [RHEA:27966]
Member: 7-carboxy-7-deazaguanine synthase (EC 4.3.99.3). Genes: queE (AUC60_25930, A0A1Y3NTH3)
  6-carboxy-5,6,7,8-tetrahydropterin + H(+) = 7-carboxy-7-carbaguanine + NH4(+) [RHEA:27974]
Member: 7-cyano-7-deazaguanine synthase (EC 6.3.4.20). Genes: queC (AUC60_25925, A0A1Y3NTK6)
  7-carboxy-7-carbaguanine + NH4(+) + 2 ATP = 7-cyano-7-carbaguanine + 2 AMP + 2 diphosphate + 2 H(+) [RHEA:27982]
